One subsystem of AGORA2 Paeniclostridium sordellii JGS6961, a genome-scale metabolic model of Paeniclostridium sordellii JGS6961, version 2.01: 5 reactions and 5 genes.
Reactions are grouped by the subsystem they have in other AGORA2 strains.

1. Coproporphyrinogen Oxidase (O2 Required), EC 1.3.3.3
   Coproporphyrinogen III + 2 proton + O2 => 2 Carbon dioxide + 2 Water + Protoporphyrinogen IX  (cytoplasm)
   Genes: Paeniclostridium_sordellii_JGS6961__.RAST.CDS.2349

2. glutamate-1-semialdehyde aminotransferase, EC 5.4.3.8
   L-Glutamate 1-semialdehyde <=> 5-Amino-4-oxopentanoate  (cytoplasm)
   Genes: Paeniclostridium_sordellii_JGS6961__.RAST.CDS.2034

3. Porphobilinogen Synthase, EC 4.2.1.24
   2 5-Amino-4-oxopentanoate => 2 Water + proton + Porphobilinogen  (cytoplasm)
   Genes: Paeniclostridium_sordellii_JGS6961__.RAST.CDS.2035

4. Hydroxymethylbilane Synthase, EC 2.5.1.61, 4.3.1.8
   Water + 4 Porphobilinogen => Hydroxymethylbilane + 4 Ammonium  (cytoplasm)
   Genes: Paeniclostridium_sordellii_JGS6961__.RAST.CDS.2037

5. Uroporphyrinogen-Iii Synthase, EC 4.2.1.75
   Hydroxymethylbilane => Water + Uroporphyrinogen III  (cytoplasm)
   Genes: Paeniclostridium_sordellii_JGS6961__.RAST.CDS.2036

Genes: Paeniclostridium_sordellii_JGS6961__.RAST.CDS.2349, Paeniclostridium_sordellii_JGS6961__.RAST.CDS.2034, Paeniclostridium_sordellii_JGS6961__.RAST.CDS.2037, Paeniclostridium_sordellii_JGS6961__.RAST.CDS.2035, Paeniclostridium_sordellii_JGS6961__.RAST.CDS.2036

Subsystem: Heme synthesis